One subsystem of Gut microbiome atlas model msp_0672, a genome-scale metabolic model of unclassified Opitutae (metagenomic species pangenome msp_0672): 3 reactions.
The model file names no subsystems; reactions are grouped by the subsystem or pathway that their identifiers have in BiGG, VMH, KEGG or MetaCyc, so a group may be only a fragment of its pathway.

- Phosphate + Acetyl-CoA + H+ <=> CoA + Acetylphosphate in the cytosol. Acetyl-CoA:orthophosphate acetyltransferase (EC 2.3.1.8), no gene assigned.
- ADP + Acetylphosphate => ATP + Acetate + H+ in the cytosol. ATP:acetate phosphotransferase (EC 2.7.2.1, 2.7.2.15), no gene assigned.
- H2O + NAD + 3-Sulfinoalanine => NADH + H+ + L-Cysteate in the cytosol. rxn01758, no gene assigned.

Subsystem: Taurine and hypotaurine metabolism